One subsystem of ecModel_batch (Yeast-Species-GEMs, ec_Saccharomyces_cerevisiae_GEM), a genome-scale metabolic model of Saccharomyces cerevisiae S288C: 66 reactions and 22 genes.

- 2-oxobutanoate + H+ + pyruvate → pmet_r_0016 in the mitochondrion. 2-aceto-2-hydroxybutanoate synthase (arm), encoded by (ILV6 [YCL009C] and ILV2 [YMR108W]) or ILV2 [YMR108W].
- pmet_r_0016 [mitochondrion] + 1.7253e-05 prot_P07342 [cytoplasm] + 1.7253e-05 prot_P25605 [cytoplasm] → (S)-2-acetyl-2-hydroxybutanoate [mitochondrion] + CO2 [mitochondrion]. 2-aceto-2-hydroxybutanoate synthase (No1), encoded by ILV6 [YCL009C] and ILV2 [YMR108W].
- (S)-2-acetyl-2-hydroxybutanoate [mitochondrion] + H+ [mitochondrion] + NADPH [mitochondrion] + 0.00039683 prot_P06168 [cytoplasm] → (2R,3R)-2,3-dihydroxy-3-methylpentanoate [mitochondrion] + NADP(+) [mitochondrion]. ketol-acid reductoisomerase (2-aceto-2-hydroxybutanoate) (No1), encoded by ILV5 [YLR355C].
- (2R,3R)-2,3-dihydroxy-3-methylpentanoate [mitochondrion] + 1.1111e-05 prot_P39522 [cytoplasm] → (S)-3-methyl-2-oxopentanoate [mitochondrion] + H2O [mitochondrion]. dihydroxy-acid dehydratase (2,3-dihydroxy-3-methylpentanoate) (No1), encoded by ILV3 [YJR016C].
- (S)-3-methyl-2-oxopentanoate + L-glutamate → pmet_r_0664_REV in the mitochondrion. isoleucine transaminase (reversible) (arm), encoded by BAT1 [YHR208W] or BAT2 [YJR148W].
- 2.584e-07 prot_P38891 [cytoplasm] + pmet_r_0664_REV [mitochondrion] → 2-oxoglutarate [mitochondrion] + L-isoleucine [mitochondrion]. isoleucine transaminase (reversible) (No1), encoded by BAT1 [YHR208W].
- 2-oxoglutarate + L-isoleucine → pmet_r_0664 in the mitochondrion. isoleucine transaminase (arm), encoded by BAT1 [YHR208W] or BAT2 [YJR148W].
- 2.584e-07 prot_P38891 [cytoplasm] + pmet_r_0664 [mitochondrion] → (S)-3-methyl-2-oxopentanoate [mitochondrion] + L-glutamate [mitochondrion]. isoleucine transaminase (No1), encoded by BAT1 [YHR208W].
- 4-methyl-2-oxopentanoate + L-glutamate → pmet_r_0700_REV in the mitochondrion. leucine transaminase (reversible) (arm), encoded by BAT1 [YHR208W] or BAT2 [YJR148W].
- 2.584e-07 prot_P38891 [cytoplasm] + pmet_r_0700_REV [mitochondrion] → 2-oxoglutarate [mitochondrion] + L-leucine [mitochondrion]. leucine transaminase (reversible) (No1), encoded by BAT1 [YHR208W].
- 2-oxoglutarate + L-leucine → pmet_r_0700 in the mitochondrion. leucine transaminase (arm), encoded by BAT1 [YHR208W] or BAT2 [YJR148W].
- 3.0933e-07 prot_P38891 [cytoplasm] + pmet_r_0700 [mitochondrion] → 4-methyl-2-oxopentanoate [mitochondrion] + L-glutamate [mitochondrion]. leucine transaminase (No1), encoded by BAT1 [YHR208W].
- 3-methyl-2-oxobutanoate + L-glutamate → pmet_r_1088_REV in the mitochondrion. valine transaminase, mitochondiral (reversible) (arm), encoded by BAT1 [YHR208W] or BAT2 [YJR148W].
- 2.584e-07 prot_P38891 [cytoplasm] + pmet_r_1088_REV [mitochondrion] → 2-oxoglutarate [mitochondrion] + L-valine [mitochondrion]. valine transaminase, mitochondiral (reversible) (No1), encoded by BAT1 [YHR208W].
- 2-oxoglutarate + L-valine → pmet_r_1088 in the mitochondrion. valine transaminase, mitochondiral (arm), encoded by BAT1 [YHR208W] or BAT2 [YJR148W].
- 2.2474e-07 prot_P38891 [cytoplasm] + pmet_r_1088 [mitochondrion] → 3-methyl-2-oxobutanoate [mitochondrion] + L-glutamate [mitochondrion]. valine transaminase, mitochondiral (No1), encoded by BAT1 [YHR208W].
- 3-methyl-2-oxobutanoate [mitochondrion] + 5,10-methylenetetrahydrofolate [mitochondrion] + H2O [mitochondrion] + 0.004902 prot_P38122 [cytoplasm] → 2-dehydropantoate [mitochondrion] + THF [mitochondrion]. 3-methyl-2-oxobutanoate hydroxymethyltransferase (No1), encoded by ECM31 [YBR176W].
- 2.2474e-07 prot_P47176 [cytoplasm] + pmet_r_1088 [mitochondrion] → 3-methyl-2-oxobutanoate [mitochondrion] + L-glutamate [mitochondrion]. valine transaminase, mitochondiral (No2), encoded by BAT2 [YJR148W].
- 2.584e-07 prot_P47176 [cytoplasm] + pmet_r_1088_REV [mitochondrion] → 2-oxoglutarate [mitochondrion] + L-valine [mitochondrion]. valine transaminase, mitochondiral (reversible) (No2), encoded by BAT2 [YJR148W].
- 3.0933e-07 prot_P47176 [cytoplasm] + pmet_r_0700 [mitochondrion] → 4-methyl-2-oxopentanoate [mitochondrion] + L-glutamate [mitochondrion]. leucine transaminase (No2), encoded by BAT2 [YJR148W].
- 2.584e-07 prot_P47176 [cytoplasm] + pmet_r_0700_REV [mitochondrion] → 2-oxoglutarate [mitochondrion] + L-leucine [mitochondrion]. leucine transaminase (reversible) (No2), encoded by BAT2 [YJR148W].
- 2.584e-07 prot_P47176 [cytoplasm] + pmet_r_0664 [mitochondrion] → (S)-3-methyl-2-oxopentanoate [mitochondrion] + L-glutamate [mitochondrion]. isoleucine transaminase (No2), encoded by BAT2 [YJR148W].
- 2.584e-07 prot_P47176 [cytoplasm] + pmet_r_0664_REV [mitochondrion] → 2-oxoglutarate [mitochondrion] + L-isoleucine [mitochondrion]. isoleucine transaminase (reversible) (No2), encoded by BAT2 [YJR148W].
- pmet_r_0016 [mitochondrion] + 1.7253e-05 prot_P07342 [cytoplasm] → (S)-2-acetyl-2-hydroxybutanoate [mitochondrion] + CO2 [mitochondrion]. 2-aceto-2-hydroxybutanoate synthase (No2), encoded by ILV2 [YMR108W].
- 2-dehydropantoate + H+ + NADPH + 1.2025e-05 prot_P38787 → (R)-pantoate + NADP(+) in the cytoplasm. 2-dehydropantoate 2-reductase (No1), encoded by PAN5 [YHR063C].
- (R)-pantoate + ATP + beta-alanine → pmet_r_0843 in the cytoplasm. pantothenate synthase (arm), encoded by PRP22 [YER013W] or PRP43 [YGL120C] or PAN6 [YIL145C] or PRP16 [YKR086W] or PRP2 [YNR011C].
- pmet_r_0843 + 1.2513e-05 prot_P24384 → (R)-pantothenate + AMP + diphosphate + H+ in the cytoplasm. pantothenate synthase (No1), encoded by PRP22 [YER013W].
- (R)-pantothenate + ATP + 0.00013103 prot_Q04430 → (R)-4'-phosphopantothenic acid + ADP + H+ in the cytoplasm. pantothenate kinase (No1), encoded by CAB1 [YDR531W].
- (R)-4'-phosphopantothenic acid + CTP + L-cysteine + 0.00052411 prot_P40506 → CMP + diphosphate + H+ + N-[(R)-4-phosphonopantothenoyl]-L-cysteine in the cytoplasm. phosphopantothenate-cysteine ligase (No1), encoded by CAB2 [YIL083C].
- H+ + N-[(R)-4-phosphonopantothenoyl]-L-cysteine → CO2 + pantetheine 4'-phosphate in the cytoplasm. phosphopantothenoylcysteine decarboxylase (EC 4.1.1.36), encoded by (CAB3 [YKL088W] and SIS2 [YKR072C]) or (CAB3 [YKL088W] and VHS3 [YOR054C]) or CAB3 [YKL088W].
- ATP + H+ + pantetheine 4'-phosphate + 1.856e-05 prot_P53332 → 3'-dephospho-CoA + diphosphate in the cytoplasm. pantetheine-phosphate adenylyltransferase (No1), encoded by CAB4 [YGR277C].
- pmet_r_0843 + 1.2513e-05 prot_P53131 → (R)-pantothenate + AMP + diphosphate + H+ in the cytoplasm. pantothenate synthase (No2), encoded by PRP43 [YGL120C].
- pmet_r_0843 + 0.0017361 prot_P40459 → (R)-pantothenate + AMP + diphosphate + H+ in the cytoplasm. pantothenate synthase (No3), encoded by PAN6 [YIL145C].
- pmet_r_0843 + 1.2513e-05 prot_P15938 → (R)-pantothenate + AMP + diphosphate + H+ in the cytoplasm. pantothenate synthase (No4), encoded by PRP16 [YKR086W].
- pmet_r_0843 + 1.2513e-05 prot_P20095 → (R)-pantothenate + AMP + diphosphate + H+ in the cytoplasm. pantothenate synthase (No5), encoded by PRP2 [YNR011C].
- (2S)-2-isopropyl-3-oxosuccinate + H+ → pmet_r_0029 in the cytoplasm. 2-oxo-4-methyl-3-carboxypentanoate decarboxylation (arm), encoded by BAT1 [YHR208W] or BAT2 [YJR148W].
- 2.2474e-07 prot_P38891 + pmet_r_0029 → 4-methyl-2-oxopentanoate + CO2 in the cytoplasm. 2-oxo-4-methyl-3-carboxypentanoate decarboxylation (No1), encoded by BAT1 [YHR208W].
- 4-methyl-2-oxopentanoate + L-glutamate → pmet_r_0699_REV in the cytoplasm. leucine transaminase (reversible) (arm), encoded by BAT1 [YHR208W] or BAT2 [YJR148W].
- 2.584e-07 prot_P38891 + pmet_r_0699_REV → 2-oxoglutarate + L-leucine in the cytoplasm. leucine transaminase (reversible) (No1), encoded by BAT1 [YHR208W].
- 2-oxoglutarate + L-isoleucine → pmet_r_0663 in the cytoplasm. isoleucine transaminase (arm), encoded by BAT1 [YHR208W] or BAT2 [YJR148W].
- 2.584e-07 prot_P38891 + pmet_r_0663 → (S)-3-methyl-2-oxopentanoate + L-glutamate in the cytoplasm. isoleucine transaminase (No1), encoded by BAT1 [YHR208W].
- (S)-3-methyl-2-oxopentanoate + L-glutamate → pmet_r_0663_REV in the cytoplasm. isoleucine transaminase (reversible) (arm), encoded by BAT1 [YHR208W] or BAT2 [YJR148W].
- 2.584e-07 prot_P38891 + pmet_r_0663_REV → 2-oxoglutarate + L-isoleucine in the cytoplasm. isoleucine transaminase (reversible) (No1), encoded by BAT1 [YHR208W].
- 2-oxoglutarate + L-leucine → pmet_r_0699 in the cytoplasm. leucine transaminase (arm), encoded by BAT1 [YHR208W] or BAT2 [YJR148W].
- 3.0933e-07 prot_P38891 + pmet_r_0699 → 4-methyl-2-oxopentanoate + L-glutamate in the cytoplasm. leucine transaminase (No1), encoded by BAT1 [YHR208W].
- 3-methyl-2-oxobutanoate + L-glutamate → pmet_r_1087_REV in the cytoplasm. valine transaminase (reversible) (arm), encoded by BAT1 [YHR208W] or BAT2 [YJR148W].
- 2.584e-07 prot_P38891 + pmet_r_1087_REV → 2-oxoglutarate + L-valine in the cytoplasm. valine transaminase (reversible) (No1), encoded by BAT1 [YHR208W].
- 2-oxoglutarate + L-valine → pmet_r_1087 in the cytoplasm. valine transaminase (arm), encoded by BAT1 [YHR208W] or BAT2 [YJR148W].
- 2.2474e-07 prot_P38891 + pmet_r_1087 → 3-methyl-2-oxobutanoate + L-glutamate in the cytoplasm. valine transaminase (No1), encoded by BAT1 [YHR208W].
- 2.2474e-07 prot_P47176 + pmet_r_1087 → 3-methyl-2-oxobutanoate + L-glutamate in the cytoplasm. valine transaminase (No2), encoded by BAT2 [YJR148W].
- 2.584e-07 prot_P47176 + pmet_r_1087_REV → 2-oxoglutarate + L-valine in the cytoplasm. valine transaminase (reversible) (No2), encoded by BAT2 [YJR148W].
- 3.0933e-07 prot_P47176 + pmet_r_0699 → 4-methyl-2-oxopentanoate + L-glutamate in the cytoplasm. leucine transaminase (No2), encoded by BAT2 [YJR148W].
- 2.584e-07 prot_P47176 + pmet_r_0663_REV → 2-oxoglutarate + L-isoleucine in the cytoplasm. isoleucine transaminase (reversible) (No2), encoded by BAT2 [YJR148W].
- 2.584e-07 prot_P47176 + pmet_r_0663 → (S)-3-methyl-2-oxopentanoate + L-glutamate in the cytoplasm. isoleucine transaminase (No2), encoded by BAT2 [YJR148W].
- 2.584e-07 prot_P47176 + pmet_r_0699_REV → 2-oxoglutarate + L-leucine in the cytoplasm. leucine transaminase (reversible) (No2), encoded by BAT2 [YJR148W].
- 2.2474e-07 prot_P47176 + pmet_r_0029 → 4-methyl-2-oxopentanoate + CO2 in the cytoplasm. 2-oxo-4-methyl-3-carboxypentanoate decarboxylation (No2), encoded by BAT2 [YJR148W].
- (2S)-2-isopropyl-3-oxosuccinate + H+ → pmet_r_0030 in the mitochondrion. 2-oxo-4-methyl-3-carboxypentanoate decarboxylation (arm), encoded by BAT1 [YHR208W] or BAT2 [YJR148W].
- 2.2474e-07 prot_P38891 [cytoplasm] + pmet_r_0030 [mitochondrion] → 4-methyl-2-oxopentanoate [mitochondrion] + CO2 [mitochondrion]. 2-oxo-4-methyl-3-carboxypentanoate decarboxylation (No1), encoded by BAT1 [YHR208W].
- 2.2474e-07 prot_P47176 [cytoplasm] + pmet_r_0030 [mitochondrion] → 4-methyl-2-oxopentanoate [mitochondrion] + CO2 [mitochondrion]. 2-oxo-4-methyl-3-carboxypentanoate decarboxylation (No2), encoded by BAT2 [YJR148W].
- H+ + 2 pyruvate → pmet_r_0097 in the mitochondrion. acetolactate synthase (arm), encoded by (ILV6 [YCL009C] and ILV2 [YMR108W]) or ILV2 [YMR108W].
- 3.4507e-05 prot_P07342 [cytoplasm] + 3.4507e-05 prot_P25605 [cytoplasm] + pmet_r_0097 [mitochondrion] → 2-acetyllactic acid [mitochondrion] + CO2 [mitochondrion]. acetolactate synthase (No1), encoded by ILV6 [YCL009C] and ILV2 [YMR108W].
- 2-acetyllactic acid [mitochondrion] + H+ [mitochondrion] + NADPH [mitochondrion] + 0.00039683 prot_P06168 [cytoplasm] → (R)-2,3-dihydroxy-3-methylbutanoate [mitochondrion] + NADP(+) [mitochondrion]. acetohydroxy acid isomeroreductase (No1), encoded by ILV5 [YLR355C].
- (R)-2,3-dihydroxy-3-methylbutanoate [mitochondrion] + 1.1111e-05 prot_P39522 [cytoplasm] → 3-methyl-2-oxobutanoate [mitochondrion] + H2O [mitochondrion]. dihydroxy-acid dehydratase (2,3-dihydroxy-3-methylbutanoate) (No1), encoded by ILV3 [YJR016C].
- 3.4507e-05 prot_P07342 [cytoplasm] + pmet_r_0097 [mitochondrion] → 2-acetyllactic acid [mitochondrion] + CO2 [mitochondrion]. acetolactate synthase (No2), encoded by ILV2 [YMR108W].
- 3'-dephospho-CoA [mitochondrion] + ATP [mitochondrion] + 3.8381e-05 prot_Q03941 [cytoplasm] → ADP [mitochondrion] + CoA [mitochondrion] + H+ [mitochondrion]. dephospho-CoA kinase (No1), encoded by CAB5 [YDR196C].
- ATP + H+ + L-2-aminoadipate + NADPH + 6.6613e-06 prot_P07702 + 6.6613e-06 prot_P50113 → AMP + diphosphate + L-allysine + NADP(+) in the cytoplasm. L-aminoadipate-semialdehyde dehydrogenase (NADPH) (No1), encoded by LYS2 [YBR115C] and LYS5 [YGL154C].

Genes: CAB3, SIS2, VHS3, ILV6, ILV2, PAN5, BAT1, BAT2, ECM31, ILV5, CAB5, ILV3, LYS2, LYS5, CAB4, CAB1, PRP22, PRP43, PAN6, PRP16, PRP2, CAB2

Subsystem: Pantothenate and CoA biosynthesis